Organism: Tubulinosema ratisbonensis. Proteins placed by automatic annotation (unreviewed entries).

Member: deoxyhypusine monooxygenase (EC 1.14.99.29). Genes: LIA1 (TUBRATIS_11660, A0A437AMA0)
  [eIF5A protein]-deoxyhypusine + AH2 + O2 = [eIF5A protein]-hypusine + A + H2O [RHEA:14101]

Pathway: eIF5A hypusination (protein modification) in Tubulinosema ratisbonensis.
